Cellular respiration > pyruvate oxidation > mitochondrial pyruvate dehydrogenase complex > dihydrolipoamide dehydrogenase component E3
Trochodendron aralioides, MapMan bin assignment (PLAZA 5.0)

Identifier: 2.2.1.3
Parent bin: Cellular respiration > pyruvate oxidation > mitochondrial pyruvate dehydrogenase complex

Genes assigned to this bin (3):
- TAR362G0305
- TAR365G0248
- TAR633G0750
